A KEGG organism pathway
Organism: Phocaeicola salanitronis (Prokaryotes > Bacteria > Bacteroidota > Phocaeicola)
Projected from a reference pathway through KEGG orthologs, so not all of it need apply to this organism.

## Genes
* Bacsa_2763: transferase hexapeptide repeat containing protein [K03818; EC 2.3.1.-]
* Bacsa_2764: putative colanic acid biosynthesis acetyltransferase WcaF [K03818; EC 2.3.1.-]
* Bacsa_2738: glycosyl transferase family 4 [K02851; EC 2.7.8.33, 2.7.8.35]
* Bacsa_1644: membrane bound O-acyl transferase MBOAT family protein [K19294]
* Bacsa_2360: Serine O-acetyltransferase [K00640; EC 2.3.1.30]

Name of this pathway: Exopolysaccharide biosynthesis - Phocaeicola salanitronis
KEGG pathway bsa00543
Class: Metabolism > Glycan biosynthesis and metabolism

Extracellular polysaccharides or exopolysaccharides (EPS) are diverse macromolecules synthesized by microorganisms and secreted into the surrounding environment. Major parts of biofilms for bacterial communities are formed by exopolysaccharides, such as colonic acid, alginate, Psl polysaccharide, poly-N-acetyl-glucosamine and vibrio polysaccharide. Other examples of EPSs include amylovoran and stewartan in plant-pathogenic bacteria, as well as industrially used xanthan.
